Organism: Olea europaea
Source: MapMan bin assignment (PLAZA 5.0)

Genes assigned to this bin (4):
Oeu012707.1, Oeu012708.1, Oeu031805.1, Oeu041852.1

MapMan bin: Multi-process regulation > Programmed Cell Death (PCD) system > PCD regulatory factor (ILP)
Identifier: 27.2.10
Parent bin: Multi-process regulation > Programmed Cell Death (PCD) system
